Polyamine metabolism > putrescine biosynthesis > plastidial/nuclear pathway
Lupinus albus, MapMan bin assignment (PLAZA 5.0)

Identifier: 8.1.1
Parent bin: Polyamine metabolism > putrescine biosynthesis
Child terms with annotated genes: Polyamine metabolism > putrescine biosynthesis > plastidial/nuclear pathway > arginine decarboxylase (3); Polyamine metabolism > putrescine biosynthesis > plastidial/nuclear pathway > agmatine iminohydrolase (1); Polyamine metabolism > putrescine biosynthesis > plastidial/nuclear pathway > N-carbamoylputrescine amidohydrolase (1)

Polyamine metabolism > putrescine biosynthesis > plastidial/nuclear pathway > arginine decarboxylase (3):
- Lalb_Chr01g0002141
- Lalb_Chr03g0025331
- Lalb_Chr19g0138971

Polyamine metabolism > putrescine biosynthesis > plastidial/nuclear pathway > agmatine iminohydrolase (1):
Lalb_Chr13g0302611

Polyamine metabolism > putrescine biosynthesis > plastidial/nuclear pathway > N-carbamoylputrescine amidohydrolase (1):
Lalb_Chr24g0393531
